Anaeromyxobacter dehalogenans 2CP-C
===================================

Carbohydrate-active enzymes of this genome, by CAZy family (locus or protein name [GenBank protein]).
Taxonomy ID: 290397
Lineage: cellular organisms; Bacteria; Pseudomonadati; Myxococcota; Myxococcia; Myxococcales; Cystobacterineae; Anaeromyxobacteraceae; Anaeromyxobacter; Anaeromyxobacter dehalogenans
Glycoside Hydrolases (GH) in 35 proteins; GlycosylTransferases (GT) in 66 proteins; Polysaccharide Lyases (PL) in 1 proteins; Carbohydrate Esterases (CE) in 3 proteins; Carbohydrate-Binding Modules (CBM) in 7 proteins

GH3 (1): Adeh_4264 [ABC84028.1]
GH8+GT2 (1): Adeh_2031 [ABC81801.1]
GH9 (1): Adeh_2779 [ABC82549.1]
GH13 (6): Adeh_0293 [ABC80069.1]; Adeh_0520 [ABC80296.1]; Adeh_2906 [ABC82676.1]; Adeh_3002 [ABC82772.1]; Adeh_4127 [ABC83891.1]; Adeh_4138 [ABC83902.1]
GH15 (2): Adeh_1442 [ABC81215.1]; Adeh_3193 [ABC82961.1]
GH16 (1): Adeh_2950 [ABC82720.1]
GH23 (6): Adeh_1297 [ABC81071.1]; Adeh_1603 [ABC81376.1]; Adeh_1906 [ABC81677.1]; Adeh_3276 [ABC83044.1]; Adeh_3565 [ABC83331.1]; Adeh_3789 [ABC83555.1]
GH57 (3): Adeh_0131 [ABC79908.1]; Adeh_1076 [ABC80851.1]; Adeh_2048 [ABC81818.1]
GH77 (2): Adeh_0294 [ABC80070.1]; Adeh_3001 [ABC82771.1]
GH102 (1): Adeh_0053 [ABC79831.1]
GH123 (3): Adeh_2472 [ABC82242.1]; Adeh_4085 (fragment) [ABC83849.1]; Adeh_2505 [ABC82275.1]
GH171 (1): Adeh_2411 [ABC82181.1]
GH176 (1): Adeh_2709 [ABC82479.1]
GT1 (1): Adeh_0232 [ABC80009.1]
GT2 (19): Adeh_0190 [ABC79967.1]; Adeh_0670 [ABC80446.1]; Adeh_0749 [ABC80524.1]; Adeh_1337 [ABC81111.1]; Adeh_1811 [ABC81583.1]; Adeh_2456 [ABC82226.1]; Adeh_2624 [ABC82394.1]; Adeh_2775 [ABC82545.1]; Adeh_2925 [ABC82695.1]; Adeh_3050 [ABC82819.1]; Adeh_3051 [ABC82820.1]; Adeh_3053 [ABC82822.1]; Adeh_3054 [ABC82823.1]; Adeh_3358 [ABC83125.1]; Adeh_3521 [ABC83287.1]; Adeh_3994 [ABC83758.1]; Adeh_4293 [ABC84057.1]; Adeh_4300 [ABC84063.1]; Adeh_4301 [ABC84064.1]
GT2+GT4 (1): Adeh_2458 [ABC82228.1]
GT4 (19): Adeh_1016 [ABC80791.1]; Adeh_1064 [ABC80839.1]; Adeh_2208 [ABC81978.1]; Adeh_2418 [ABC82188.1]; Adeh_2609 [ABC82379.1]; Adeh_2639 [ABC82409.1]; Adeh_2710 [ABC82480.1]; Adeh_2762 [ABC82532.1]; Adeh_2765 [ABC82535.1]; Adeh_2772 [ABC82542.1]; Adeh_3055 [ABC82824.1]; Adeh_3057 [ABC82826.1]; Adeh_3058 [ABC82827.1]; Adeh_3504 [ABC83270.1]; Adeh_4086 [ABC83850.1]; Adeh_4095 [ABC83859.1]; Adeh_4147 [ABC83911.1]; Adeh_4282 [ABC84046.1]; Adeh_2641 [ABC82411.1]
GT5 (1): Adeh_0135 [ABC79912.1]
GT9 (2): Adeh_2614 [ABC82384.1]; Adeh_3562 [ABC83328.1]
GT10 (1): Adeh_3056 (possible fragment) [ABC82825.1]
GT19 (1): Adeh_2625 [ABC82395.1]
GT20 (2): Adeh_0450 [ABC80226.1]; Adeh_1441 [ABC81214.1]
GT21 (1): Adeh_0896 [ABC80671.1]
GT25 (1): Adeh_4050 [ABC83814.1]
GT26 (3): Adeh_0222 [ABC79999.1]; Adeh_2769 [ABC82539.1]; Adeh_4283 [ABC84047.1]
GT28 (1): Adeh_3771 [ABC83537.1]
GT30 (1): Adeh_2615 [ABC82385.1]
GT35 (1): Adeh_0864 [ABC80639.1]
GT51 (5): Adeh_0057 [ABC79835.1]; Adeh_1238 [ABC81012.1]; Adeh_1953 [ABC81724.1]; Adeh_2036 [ABC81806.1]; Adeh_3339 [ABC83106.1]
GT84+GH189+GH94 (1): Adeh_3184 [ABC82952.1]
GT119 (2): Adeh_2497 [ABC82267.1]; Adeh_3770 [ABC83536.1]
GTnc (1): Adeh_2459 [ABC82229.1]
PL12 (1): Adeh_2473 [ABC82243.1]
CE4 (1): Adeh_2417 [ABC82187.1]
CE4+GH153 (1): Adeh_2926 [ABC82696.1]
CE11 (1): Adeh_0955 [ABC80730.1]
CBM8+CBM8 (1): Adeh_2773 [ABC82543.1]
CBM41 (1): Adeh_4131 [ABC83895.1]
CBM48 (2): Adeh_3736 [ABC83502.1]; Adeh_3738 [ABC83504.1]
CBM48+GH13 (3): Adeh_1056 [ABC80831.1]; Adeh_3675 [ABC83441.1]; Adeh_3716 [ABC83482.1]